Organism: Propionicimonas paludicola. Proteins placed by automatic annotation (unreviewed entries).

Sub-pathway: 2-oxobutanoate from L-threonine
Step 1 of 1: threonine ammonia-lyase (EC 4.3.1.19). Genes: ilvA (ATK74_1909, A0A2A9CUM5)
  L-threonine = 2-oxobutanoate + NH4(+) [RHEA:22108]

Sub-pathway: 2-oxobutanoate from pyruvate
Step 1 of 3: (R)-citramalate synthase (EC 2.3.3.21). Genes: ATK74_1086 (A0A2A9CQS5)
  pyruvate + acetyl-CoA + H2O = (3R)-citramalate + CoA + H(+) [RHEA:19045]

Sub-pathway: L-isoleucine from 2-oxobutanoate
Step 1 of 4: acetolactate synthase (EC 2.2.1.6). Genes: ATK74_1078 (A0A2A9CQ57), ATK74_1077 (A0A2A9CSF0)
  2 pyruvate + H(+) = (2S)-2-acetolactate + CO2 [RHEA:25249]
Step 2 of 4: ketol-acid reductoisomerase (NADP(+)) (EC 1.1.1.86); ketol-acid reductoisomerase [NAD(P)(+)] (EC 1.1.1.383). Genes: ilvC (ATK74_1079, A0A2A9CQ30)
  (2R)-2,3-dihydroxy-3-methylbutanoate + NADP(+) = (2S)-2-acetolactate + NADPH + H(+) [RHEA:22068]
  (2R,3R)-2,3-dihydroxy-3-methylpentanoate + NADP(+) = (S)-2-ethyl-2-hydroxy-3-oxobutanoate + NADPH + H(+) [RHEA:13493]
Step 3 of 4: dihydroxy-acid dehydratase (EC 4.2.1.9). Genes: ilvD (ATK74_3006, A0A2A9CVI3)
  (2R)-2,3-dihydroxy-3-methylbutanoate = 3-methyl-2-oxobutanoate + H2O [RHEA:24809]
  (2R,3R)-2,3-dihydroxy-3-methylpentanoate = (S)-3-methyl-2-oxopentanoate + H2O [RHEA:27694]
Step 4 of 4: branched-chain-amino-acid transaminase (EC 2.6.1.42). Genes: ATK74_1084 (A0A2A9CSJ6)
  L-isoleucine + 2-oxoglutarate = (S)-3-methyl-2-oxopentanoate + L-glutamate [RHEA:24801]
  L-valine + 2-oxoglutarate = 3-methyl-2-oxobutanoate + L-glutamate [RHEA:24813]
  L-leucine + 2-oxoglutarate = 4-methyl-2-oxopentanoate + L-glutamate [RHEA:18321]

Pathway: L-isoleucine biosynthesis (amino-acid biosynthesis) in Propionicimonas paludicola.
